Organism: Streptomyces tateyamensis. Proteins placed by automatic annotation (unreviewed entries).

Sub-pathway: FMN from riboflavin (ATP route)
Step 1 of 1: riboflavin kinase (EC 2.7.1.26); FAD synthase (EC 2.7.7.2). Genes: C7C46_10960 (A0A2V4NPS3)
  riboflavin + ATP = FMN + ADP + H(+) [RHEA:14357]
  FMN + ATP + H(+) = FAD + diphosphate [RHEA:17237]

Pathway: FMN biosynthesis (cofactor biosynthesis) in Streptomyces tateyamensis.
